Organism: Pectinatus frisingensis MB139, genome GCF_014076555.1 (Negativicutes); 5 of 7 orthologous groups of one pathway present.

- PncA, Ureidoacrylate amidohydrolase (COG1335; EC 3.5.1.110): F8M42_RS02855 (WP_182187879.1, 195 aa)
  (1) (Z)-3-ureidoacrylate + H2O + H(+) = (Z)-3-aminoacrylate + NH4(+) + CO2. (2) (Z)-2-methylureidoacrylate + H2O + H(+) = (Z)-2-methylaminoacrylate + NH4(+) + CO2
- RidA, Enamine deaminase RidA (COG0251; EC 3.5.99.10): F8M42_RS00530 (WP_182187493.1, 125 aa)
  (1) 2-iminobutanoate + H2O = 2-oxobutanoate + NH4(+). (2) 2-iminopropanoate + H2O = pyruvate + NH4(+)
- NfnB, Malonic semialdehyde reductase (COG0778; EC 1.1.1.298): F8M42_RS01225 (WP_182187608.1, 175 aa), F8M42_RS02345 (WP_182187805.1, 238 aa), F8M42_RS03735 (WP_182188022.1, 245 aa), F8M42_RS04275 (WP_182188116.1, 188 aa), F8M42_RS09195 (WP_182186165.1, 196 aa), F8M42_RS10050 (WP_182186418.1, 177 aa), F8M42_RS13165 (WP_182187266.1, 274 aa), F8M42_RS13580 (WP_229711405.1, 155 aa)
  3-hydroxypropanoate + NADP(+) = 3-oxopropanoate + NADPH + H(+)
- RutF, NADH-flavin reductase (COG1853; EC 1.5.1.42): F8M42_RS11705 (WP_182186832.1, 165 aa)
  FMNH2 + NAD(+) = FMN + NADH + 2 H(+)
- UraA, Xanthine/uracil permease (COG2233): F8M42_RS00165 (WP_182187429.1, 423 aa)
Not found in this genome: SsuD (COG2141), YdfG (COG4221)

Pathway or system: Pyrimidine degradation.
